A KEGG organism pathway
Organism: Frigoriglobus tundricola (Prokaryotes > Bacteria > Planctomycetota > Frigoriglobus)
The steps and any description are KEGG's general ones. This genome's genes are matched to them by orthology.

## Reaction sequence 1
1) alpha-D-Glucose => alpha-D-Glucose 6-phosphate. ATP + alpha-D-Glucose <=> ADP + alpha-D-Glucose 6-phosphate (R01786, EC 2.7.1.2). Catalysed by glucokinase: FTUN_8584, FTUN_3038, FTUN_6520. Alternatively: Polyphosphate + alpha-D-Glucose <=> Polyphosphate + alpha-D-Glucose 6-phosphate (R02189, EC 2.7.1.63). Catalysed by polyphosphate glucokinase: FTUN_3647.
2) alpha-D-Glucose 6-phosphate <=> D-Glucose 1-phosphate. D-Glucose 1-phosphate <=> alpha-D-Glucose 6-phosphate (R00959, EC 5.4.2.2). Catalysed by phosphoglucomutase: FTUN_6702, FTUN_0413, FTUN_2166.
3) D-Glucose 1-phosphate <=> UDP-glucose. UTP + D-Glucose 1-phosphate <=> Diphosphate + UDP-glucose (R00289, EC 2.7.7.9). Catalysed by UTP--glucose-1-phosphate uridylyltransferase: FTUN_0877.

## Reaction sequence 2
1) D-Fructose 6-phosphate <=> D-Mannose 6-phosphate. D-Mannose 6-phosphate <=> D-Fructose 6-phosphate (R00772, EC 5.3.1.8). Catalysed by mannose-6-phosphate isomerase: FTUN_2848.
2) D-Mannose 6-phosphate <=> D-Mannose 1-phosphate (R01818, EC 5.4.2.8). Catalysed by phosphomannomutase: FTUN_6969.
3) D-Mannose 1-phosphate <=> GDP-mannose. GTP + D-Mannose 1-phosphate <=> Diphosphate + GDP-mannose (R00885, EC 2.7.7.13). Catalysed by mannose-1-phosphate guanylyltransferase: FTUN_1751; mannose-1-phosphate guanylyltransferase: FTUN_1337.

## Reaction sequence 3
1) UDP-glucose <=> UDP-alpha-D-galactose (R00291, EC 5.1.3.2). Catalysed by UDP-glucose 4-epimerase: FTUN_2605, FTUN_5228, FTUN_7837, FTUN_0233, FTUN_0859.
2) UDP-alpha-D-galactose <=> UDP-alpha-D-galactofuranose (R00505, EC 5.4.99.9). Catalysed by UDP-galactopyranose mutase: FTUN_5845.

## Reaction sequence 4 (genes listed for only part of it)
1) 1,6-Anhydro-N-acetyl-beta-muramate => N-Acetylmuramic acid 6-phosphate. ATP + 1,6-Anhydro-N-acetyl-beta-muramate + H2O <=> ADP + N-Acetylmuramic acid 6-phosphate (R12755, EC 2.7.1.170). Catalysed by anhydro-N-acetylmuramic acid kinase: FTUN_0139.
2) N-Acetylmuramic acid 6-phosphate => N-Acetylmuramate. N-Acetylmuramic acid 6-phosphate + H2O <=> N-Acetylmuramate + Orthophosphate (R11785, EC 3.1.3.105). Catalysed by N-acetyl-D-muramate 6-phosphate phosphatase: FTUN_3609.
3) N-Acetylmuramate => N-Acetylmuramic acid alpha-1-phosphate. Reaction R11024. No gene is listed for this step.
4) N-Acetylmuramic acid alpha-1-phosphate => UDP-N-acetylmuramate. N-Acetylmuramic acid alpha-1-phosphate + UTP <=> UDP-N-acetylmuramate + Diphosphate (R11025, EC 2.7.7.99). Catalysed by N-acetyl-alpha-D-muramate 1-phosphate uridylyltransferase: FTUN_2610.

## Reaction sequence 5 (genes listed for only part of it)
1) D-Fructose 6-phosphate => D-Glucosamine 6-phosphate. L-Glutamine + D-Fructose 6-phosphate <=> L-Glutamate + D-Glucosamine 6-phosphate (R00768, EC 2.6.1.16). Catalysed by glutamine---fructose-6-phosphate transaminase (isomerizing): FTUN_0873.
2) D-Glucosamine 6-phosphate => N-Acetyl-D-glucosamine 6-phosphate. Reaction R02058. No gene is listed for this step.
3) N-Acetyl-D-glucosamine 6-phosphate <=> N-Acetyl-alpha-D-glucosamine 1-phosphate. Reaction R08193. No gene is listed for this step.
4) N-Acetyl-alpha-D-glucosamine 1-phosphate => UDP-N-acetyl-alpha-D-glucosamine. UTP + N-Acetyl-alpha-D-glucosamine 1-phosphate <=> Diphosphate + UDP-N-acetyl-alpha-D-glucosamine (R00416, EC 2.7.7.23). Catalysed by UDP-N-acetylglucosamine/UDP-N-acetylgalactosamine diphosphorylase: FTUN_1336.

## Further reactions
UDP-N-acetyl-3-(1-carboxyvinyl)-D-glucosamine => UDP-N-acetylmuramate. UDP-N-acetylmuramate + NAD+ <=> UDP-N-acetyl-3-(1-carboxyvinyl)-D-glucosamine + NADH + H+ (R03191, EC 1.3.1.98). Catalysed by UDP-N-acetylmuramate dehydrogenase: FTUN_8631.
UDP-N-acetyl-3-(1-carboxyvinyl)-D-glucosamine => UDP-N-acetylmuramate. UDP-N-acetylmuramate + NADP+ <=> UDP-N-acetyl-3-(1-carboxyvinyl)-D-glucosamine + NADPH + H+ (R03192, EC 1.3.1.98). Catalysed by UDP-N-acetylmuramate dehydrogenase: FTUN_8631.
N-Acetyl-alpha-D-galactosamine 1-phosphate <=> UDP-N-acetyl-D-galactosamine. UTP + N-Acetyl-alpha-D-galactosamine 1-phosphate <=> Diphosphate + UDP-N-acetyl-D-galactosamine (R10183, EC 2.7.7.83). Catalysed by UDP-N-acetylglucosamine/UDP-N-acetylgalactosamine diphosphorylase: FTUN_1336.
UDP-glucose => UDP-glucuronate. UDP-glucose + H2O + 2 NAD+ <=> UDP-glucuronate + 2 NADH + 2 H+ (R00286, EC 1.1.1.22). Catalysed by UDPglucose 6-dehydrogenase: FTUN_2606, FTUN_5617.
alpha-D-Galactose 1-phosphate <=> UDP-alpha-D-galactose. UDP-glucose + alpha-D-Galactose 1-phosphate <=> D-Glucose 1-phosphate + UDP-alpha-D-galactose (R00955, EC 2.7.7.12). Catalysed by UDPglucose--hexose-1-phosphate uridylyltransferase: FTUN_4643.
D-Glucosamine 6-phosphate => D-Fructose 6-phosphate. D-Glucosamine 6-phosphate + H2O <=> D-Fructose 6-phosphate + Ammonia (R00765, EC 3.5.99.6). Catalysed by glucosamine-6-phosphate deaminase: FTUN_0807.
N-Acetyl-D-glucosamine 6-phosphate => D-Glucosamine 6-phosphate. N-Acetyl-D-glucosamine 6-phosphate + H2O <=> D-Glucosamine 6-phosphate + Acetate (R02059, EC 3.5.1.25). Catalysed by N-acetylglucosamine-6-phosphate deacetylase: FTUN_3041, FTUN_5706.
N-Acetylmuramic acid 6-phosphate <=> N-Acetyl-D-glucosamine 6-phosphate. (R)-Lactate + N-Acetyl-D-glucosamine 6-phosphate <=> N-Acetylmuramic acid 6-phosphate + H2O (R08555, EC 4.2.1.126). Catalysed by N-acetylmuramic acid 6-phosphate etherase: FTUN_1578.
alpha-D-Glucose 6-phosphate <=> beta-D-Fructose 6-phosphate (R02740, EC 5.3.1.9). Catalysed by glucose-6-phosphate isomerase: FTUN_3069, FTUN_5023.
alpha-D-Glucose 6-phosphate <=> D-Fructose 6-phosphate (R13199, EC 5.3.1.9). Catalysed by glucose-6-phosphate isomerase: FTUN_3069, FTUN_5023.
D-Glucose 1-phosphate <=> ADP-glucose. ATP + D-Glucose 1-phosphate <=> Diphosphate + ADP-glucose (R00948, EC 2.7.7.27). Catalysed by glucose-1-phosphate adenylyltransferase: FTUN_4681, FTUN_0264.
D-Glucose 1-phosphate <=> CDP-glucose. CTP + D-Glucose 1-phosphate <=> Diphosphate + CDP-glucose (R00956, EC 2.7.7.33). Catalysed by glucose-1-phosphate cytidylyltransferase: FTUN_6747.
UDP-L-arabinose <=> UDP-L-arabinofuranose (R09009, EC 5.4.99.9). Catalysed by UDP-galactopyranose mutase: FTUN_5845.
GDP-mannose => GDP-D-mannuronate. GDP-mannose + H2O + 2 NAD+ <=> GDP-D-mannuronate + 2 NADH + 2 H+ (R00880, EC 1.1.1.132). Catalysed by GDP-mannose 6-dehydrogenase: FTUN_5650.
GDP-L-fucose <=> GDP-4-dehydro-6-deoxy-D-mannose. GDP-L-fucose + NADP+ <=> GDP-4-dehydro-6-deoxy-D-mannose + NADPH + H+ (R05692, EC 1.1.1.271). Catalysed by GDP-L-fucose synthase: FTUN_2615, FTUN_5818, FTUN_8105.
D-Fructose => D-Fructose 6-phosphate. ATP + D-Fructose <=> ADP + D-Fructose 6-phosphate (R00760, EC 2.7.1.4). Catalysed by fructokinase: FTUN_3263.

## Other genes on the map
FTUN_0959: N-acetylneuraminate lyase [K01639; EC 4.1.3.3]
FTUN_8971: hypothetical protein [K13015; EC 1.1.1.136]
FTUN_1106: UDP-N-acetyl-D-glucosamine 6-dehydrogenase [K13015; EC 1.1.1.136]
FTUN_3203: Oxidoreductase [K13020; EC 1.1.1.335]
FTUN_8198: Oxidoreductase [K13020; EC 1.1.1.335]
FTUN_8111: hypothetical protein [K01711; EC 4.2.1.47]
FTUN_0674: GDP-mannose 4,6-dehydratase [K01711; EC 4.2.1.47]
FTUN_0673: UDP-glucose 4-epimerase [K15856; EC 1.1.1.281]
FTUN_6746: UDP-glucose 4-epimerase [K01709; EC 4.2.1.45]

Name of this pathway: Amino sugar and nucleotide sugar metabolism - Frigoriglobus tundricola
KEGG pathway ftj00520
Class: Metabolism > Glycan biosynthesis and metabolism

## Modules complete in this genome
UDP-Glc biosynthesis, Glc => UDP-Glc (M00549)
UDP-Galf biosynthesis, UDP-Glc => UDP-Galf (M01004)
GDP-Man biosynthesis, Fru-6P => GDP-Man (M01000)
